Pathway: Inositol phosphate metabolism - Crateriforma conspicua
KEGG pathway ccop00562
Organism: Crateriforma conspicua (Prokaryotes > Bacteria > Planctomycetota > Crateriforma)
The steps and any description are KEGG's general ones. This genome's genes are matched to them by orthology.
Class: Metabolism > Carbohydrate metabolism

## Reactions
- 1D-myo-Inositol 3-phosphate => myo-Inositol. 1D-myo-Inositol 3-phosphate + H2O <=> myo-Inositol + Orthophosphate (R01187, EC 3.1.3.25). Catalysed by myo-inositol-1(or 4)-monophosphatase: suhB_1 (Mal65_00310), suhB_2 (Mal65_41950).
- Inositol 1-phosphate => myo-Inositol. Inositol 1-phosphate + H2O <=> myo-Inositol + Orthophosphate (R01185, EC 3.1.3.25). Catalysed by myo-inositol-1(or 4)-monophosphatase: suhB_1, suhB_2.
- myo-Inositol <=> 2,4,6/3,5-Pentahydroxycyclohexanone. myo-Inositol + NAD+ <=> 2,4,6/3,5-Pentahydroxycyclohexanone + NADH + H+ (R01183, EC 1.1.1.18). Catalysed by myo-inositol 2-dehydrogenase / D-chiro-inositol 1-dehydrogenase: idhA_1 (Mal65_49000).
- Glycerone phosphate => D-Glyceraldehyde 3-phosphate. D-Glyceraldehyde 3-phosphate <=> Glycerone phosphate (R01015, EC 5.3.1.1). Catalysed by triosephosphate isomerase (TIM): Mal65_49290.
- myo-Inositol 4-phosphate => myo-Inositol. myo-Inositol 4-phosphate + H2O <=> myo-Inositol + Orthophosphate (R01186, EC 3.1.3.25). Catalysed by myo-inositol-1(or 4)-monophosphatase: suhB_1, suhB_2.
- 1D-chiro-Inositol <=> 1-Keto-D-chiro-inositol. 1D-chiro-Inositol + NAD+ <=> 1-Keto-D-chiro-inositol + NADH + H+ (R09951, EC 1.1.1.369). Catalysed by myo-inositol 2-dehydrogenase / D-chiro-inositol 1-dehydrogenase: idhA_1.
